MapMan bin: Nucleotide metabolism > pyrimidines > salvage pathway > uracil phosphoribosyltransferase (UPP)
Species: Cenchrus purpureus
Database: MapMan bin assignment (PLAZA 5.0)
Identifier: 6.2.2.2
Parent bin: Nucleotide metabolism > pyrimidines > salvage pathway

Genes assigned to this bin (8):
GWHGAORA029611, GWHGAORA038132, GWHGAORA003202, GWHGAORA003182, GWHGAORA063974, GWHGAORA023254, GWHGAORA061447, GWHGAORA056909
